Alanine biosynthesis III

Organism: Coffea canephora
Source: Plant Reactome R-CCN-1119319; GO: alanine biosynthetic process (GO:0006523)

Inferred computationally, by protein orthology, from the curated rice pathway; names of forms and residue numbers follow that pathway's proteins.

Parent pathway: Amino acid biosynthesis

Steps:

Step 1: Conversion of L-Cys to L-Ala
Reaction: a protein L-cysteine + L-Cys → L-Ala + a protein-S-sulfanylcysteine
Takes place in: mitochondrial matrix
Enzyme or catalyst: GSCOC_T00040109001, cysteine desulfurase activity (EC 2.8.1.7)
Where:
  L-Cys = L-cysteine zwitterion
  L-Ala = L-alanine zwitterion

Genes (1): GSCOC_T00040109001